Alpha-ribazole biosynthesis in Gordonia mangrovi

Class: Nucleoside biosynthesis. Proteins placed by automatic annotation (unreviewed entries).

Sub-pathway: alpha-ribazole from 5,6-dimethylbenzimidazole
Step 1 of 2: nicotinate-nucleotide--dimethylbenzimidazole phosphoribosyltransferase (EC 2.4.2.21). Genes: cobT (GIY30_06845, A0A6L7GMC0)
  5,6-dimethylbenzimidazole + nicotinate beta-D-ribonucleotide = alpha-ribazole 5'-phosphate + nicotinate + H(+) [RHEA:11196]
